A KEGG organism pathway
Organism: Sphingomonas aliaeris (Prokaryotes > Bacteria > Alphaproteobacteria > Sphingomonas)
The steps and any description are KEGG's general ones. This genome's genes are matched to them by orthology.

Interactions and regulation (reference wiring, genes placed by orthology):
- Key: -> activation, -| inhibition, => induced expression, =| repressed expression, --- binding, -+- dissociation, ..> indirect effect, -/- lost interaction, ... state change.
- H5J25_10730 [acrA]/H5J25_15085 [acrA] --- H5J25_10735 [acrB]/H5J25_15080 [acrB]
- the complex of H5J25_10730 [acrA]/H5J25_15085 [acrA] + H5J25_10735 [acrB]/H5J25_15080 [acrB] --- H5J25_08870 [tolC]/H5J25_16535 [tolC]

Genes:
- H5J25_12965: N-acetylmuramoyl-L-alanine amidase [K01448; EC 3.5.1.28]
- H5J25_06465: Do family serine endopeptidase [K04771; EC 3.4.21.107]
- H5J25_05835: peptidylprolyl isomerase [K03767; EC 5.2.1.8]
- H5J25_12255: peptidylprolyl isomerase [K03767; EC 5.2.1.8]
- H5J25_10730: efflux RND transporter periplasmic adaptor subunit [K03585]
- H5J25_15085: efflux RND transporter periplasmic adaptor subunit [K03585]
- H5J25_10735: efflux RND transporter permease subunit [K18138]
- H5J25_15080: efflux RND transporter permease subunit [K18138]
- H5J25_08870: TolC family outer membrane protein [K12340]
- H5J25_16535: TolC family outer membrane protein [K12340]

Name of this pathway: Cationic antimicrobial peptide (CAMP) resistance - Sphingomonas aliaeris
KEGG pathway sari01503
Class: Human Diseases > Drug resistance: antimicrobial
